L-methionine biosynthesis via salvage pathway in Paremcibacter congregatus

Class: Amino-acid biosynthesis. Proteins placed by automatic annotation (unreviewed entries).

Sub-pathway: L-methionine from S-methyl-5-thio-alpha-D-ribose 1-phosphate
Step 1 of 6: S-methyl-5-thioribose-1-phosphate isomerase (EC 5.3.1.23). Genes: mtnA (CRD36_08320, A0A2G4YSY0)
  5-(methylsulfanyl)-alpha-D-ribose 1-phosphate = 5-(methylsulfanyl)-D-ribulose 1-phosphate [RHEA:19989]
  5-deoxy-alpha-D-ribose 1-phosphate = 5-deoxy-D-ribulose 1-phosphate [RHEA:61296]
